Gut microbiome atlas model msp_1999: Histidine metabolism
Organism: unclassified ML615J-28 Tenericutes (metagenomic species pangenome msp_1999)
4 reactions.
The model file names no subsystems; reactions are grouped by the subsystem or pathway that their identifiers have in BiGG, VMH, KEGG or MetaCyc, so a group may be only a fragment of its pathway.

- H2O + L-histidinol-phosphate → Phosphate + H+ + L-Histidinol in the cytosol. L-Histidinol-phosphate phosphohydrolase (EC 3.1.3.15), no gene assigned.
- D-erythro-imidazol-glycerol-phosphate → H2O + imidazole acetol-phosphate in the cytosol. D-erythro-1-(Imidazol-4-yl)glycerol 3-phosphate hydro-lyase (EC 4.2.1.19), no gene assigned.
- H2O + Phosphoribosyl-ATP → PPi + Phosphoribosyl-AMP in the cytosol. Phosphoribosyl-ATP pyrophosphohydrolase (EC 3.6.1.31), no gene assigned.
- H2O + Phosphoribosyl-AMP ⇌ phosphoribosylformiminoaicar-phosphate in the cytosol. 1-(5-phospho-D-ribosyl)-AMP 1,6-hydrolase (EC 3.5.4.19), no gene assigned.